Organism: Cucumis sativus L.
Source: MapMan bin assignment (PLAZA 5.0)

Genes assigned to this bin (1):
- CsaV3_5G028670

MapMan bin: External stimuli response > symbiont > lipid biosynthesis > palmitoyl-ACP thioesterase (FatM)
Identifier: 26.10.3.1
Parent bin: External stimuli response > symbiont > lipid biosynthesis
